Pathway: Acute myeloid leukemia - Bison bison bison (American bison)
KEGG pathway bbis05221
Organism: Bison bison bison (American bison) (Eukaryotes > Animals > Mammals > Artiodactyla)
The steps and any description are KEGG's general ones. This genome's genes are matched to them by orthology.
Class: Human Diseases > Cancer: specific types

Interactions and regulation (reference wiring, genes placed by orthology):
  Key: -> activation, -| inhibition, => induced expression, =| repressed expression, --- binding, -+- dissociation, ..> indirect effect, -/- lost interaction, ... state change.
  KIT -> PIK3CD group (PIK3CD, PIK3CA, PIK3CB, PIK3R3, PIK3R1, 104992716 [PIK3R1_2_3]); GRB2; STAT3/104990787 [STAT5A]/104990788 [STAT5B]
  GRB2 -> SOS2/SOS1
  SOS2/SOS1 -> HRAS/KRAS/NRAS
  HRAS/KRAS/NRAS -> PIK3CD group; BRAF/RAF1/104999018 [ARAF]
  PIK3CD group is linked to AKT2 group (AKT2, 104986245 [AKT], 104989637 [AKT], 105003597 [AKT]) via Phosphatidylinositol-3,4,5-trisphosphate
  AKT2 group -> CHUK/IKBKB; MTOR (phosphorylation)
  AKT2 group -| BAD (phosphorylation)
  CHUK/IKBKB ..> NFKB1/RELA
  MTOR -> RPS6KB2/RPS6KB1
  MTOR -| EIF4EBP1
  BRAF/RAF1/104999018 [ARAF] -> MAP2K1/MAP2K2 (phosphorylation)
  MAP2K1/MAP2K2 -> MAPK3/104995620 [ERK] (phosphorylation)
  STAT3/104990787 [STAT5A]/104990788 [STAT5B] => PIM1; PIM2
  FLT3 -> PIK3CD group; GRB2; STAT3/104990787 [STAT5A]/104990788 [STAT5B]
  FLT3 -| CEBPA; SPI1
  SPI1 -/- CD14; ITGAM; 104987702 [FCGR1A]
  CEBPA -/- PER2
  NRAS -> PIK3CD group; BRAF/RAF1/104999018 [ARAF]
  KRAS -> PIK3CD group; BRAF/RAF1/104999018 [ARAF]
  RUNX1 -/- CSF1R; MPO; CSF2; 105005553 [IL3]
  RUNX1/RUNX1T1 -| CEBPA; SPI1
  RUNX1/RUNX1T1 => JUP
  JUP => CCND1; MYC; PPARD
  JUP --- TCF7 group (TCF7, TCF7L1, TCF7L2, LEF1)
  SPI1 -/- CSF1R
  RARA/PML => CCNA1/CCNA2; JUP; RARA/ZBTB16; MYC
  RARA/PML -| SPI1
  RARA/PML =| CEBPE; 104990909 [BCL2A1]
  RARA/ZBTB16 => CCNA1/CCNA2; JUP
  RARA/ZBTB16 =| DUSP6

Genes:
  PIK3CD (104996058): phosphatidylinositol 4,5-bisphosphate 3-kinase catalytic subunit delta isoform [K00922; EC 2.7.1.153]
  PIK3CA (104999978): phosphatidylinositol 4,5-bisphosphate 3-kinase catalytic subunit alpha isoform [K00922; EC 2.7.1.153]
  PIK3CB (105001799): phosphatidylinositol 4,5-bisphosphate 3-kinase catalytic subunit beta isoform [K00922; EC 2.7.1.153]
  BAD (104987190): LOW QUALITY PROTEIN: bcl2-associated agonist of cell death [K02158]
  104990909: hematopoietic Bcl-2-related protein A1 [K02162]
  NFKB1 (104994637): nuclear factor NF-kappa-B p105 subunit isoform X1 [K02580]
  TCF7 (104991933): transcription factor 7 [K02620]
  PER2 (105004442): period circadian protein homolog 2 [K02633]
  104992716: phosphoinositide-3-kinase regulatory subunit alpha/beta/delta [K02649]
  PIK3R3 (104994333): phosphatidylinositol 3-kinase regulatory subunit gamma isoform X1 [K02649]
  PIK3R1 (104998445): phosphatidylinositol 3-kinase regulatory subunit alpha isoform X1 [K02649]
  HRAS (105003692): GTPase HRas [K02833]
  SOS2 (104990277): son of sevenless homolog 2 [K03099]
  SOS1 (104999941): son of sevenless homolog 1 isoform X1 [K03099]
  GRB2 (105000345): growth factor receptor-bound protein 2 isoform X1 [K04364]
  BRAF (104999381): serine/threonine-protein kinase B-raf isoform X1 [K04365; EC 2.7.11.1]
  RAF1 (105004742): RAF proto-oncogene serine/threonine-protein kinase [K04366; EC 2.7.11.1]
  MAP2K1 (104984678): dual specificity mitogen-activated protein kinase kinase 1 isoform X1 [K04368; EC 2.7.12.2]
  MAP2K2 (104979900): dual specificity mitogen-activated protein kinase kinase 2 [K04369; EC 2.7.12.2]
  MAPK3 (104986748): mitogen-activated protein kinase 3 [K04371; EC 2.7.11.24]
  104995620: mitogen-activated protein kinase 1 [K04371; EC 2.7.11.24]
  MYC (104991741): myc proto-oncogene protein [K04377]
  CD14 (104996353): monocyte differentiation antigen CD14 [K04391]
  104986245: RAC-gamma serine/threonine-protein kinase-like [K04456; EC 2.7.11.1]
  104989637: RAC-alpha serine/threonine-protein kinase-like [K04456; EC 2.7.11.1]
  AKT2 (104995356): RAC-beta serine/threonine-protein kinase [K04456; EC 2.7.11.1]
  105003597: RAC-gamma serine/threonine-protein kinase [K04456; EC 2.7.11.1]
  CHUK (105002719): inhibitor of nuclear factor kappa-B kinase subunit alpha isoform X1 [K04467; EC 2.7.11.10]
  TCF7L1 (105004594): transcription factor 7-like 1 [K04490]
  TCF7L2 (105002610): transcription factor 7-like 2 [K04491]
  LEF1 (105002090): lymphoid enhancer-binding factor 1 isoform X1 [K04492]
  CCND1 (104987056): G1/S-specific cyclin-D1 [K04503]
  PPARD (104995008): peroxisome proliferator-activated receptor delta [K04504]
  RPS6KB2 (104986966): ribosomal protein S6 kinase beta-2 [K04688; EC 2.7.11.1]
  RPS6KB1 (105004076): ribosomal protein S6 kinase beta-1 isoform X1 [K04688; EC 2.7.11.1]
  STAT3 (104990441): signal transducer and activator of transcription 3 isoform X1 [K04692]
  PIM1 (104994957): serine/threonine-protein kinase pim-1 [K04702; EC 2.7.11.1]
  RELA (104987029): transcription factor p65 [K04735]
  105005553: interleukin 3 [K04736]
  CSF1R (104996310): macrophage colony-stimulating factor 1 receptor [K05090; EC 2.7.10.1]
  KIT (105002847): mast/stem cell growth factor receptor Kit isoform X1 [K05091; EC 2.7.10.1]
  FLT3 (104996835): receptor-type tyrosine-protein kinase FLT3 isoform X1 [K05092; EC 2.7.10.1]
  CSF2 (105005554): granulocyte-macrophage colony-stimulating factor [K05427]
  ITGAM (104986687): integrin alpha-M [K06461]
  104987702: high affinity immunoglobulin gamma Fc receptor I-like [K06498]
  CCNA1 (104985447): cyclin-A [K06627]
  CCNA2 (105001881): cyclin-A [K06627]
  MTOR (104995846): serine/threonine-protein kinase mTOR [K07203; EC 2.7.11.1]
  EIF4EBP1 (104987728): eukaryotic translation initiation factor 4E-binding protein 1 [K07205]
  IKBKB (104993223): inhibitor of nuclear factor kappa-B kinase subunit beta isoform X1 [K07209; EC 2.7.11.10]
  KRAS (105000225): GTPase KRas isoform X1 [K07827]
  NRAS (104981582): GTPase NRas [K07828]
  RUNX1 (104984993): runt-related transcription factor 1 [K08367]
  RARA (104990509): retinoic acid receptor alpha [K08527]
  PIM2 (105002848): serine/threonine-protein kinase pim-2 [K08806; EC 2.7.11.1]
  104999018: serine/threonine-protein kinase A-Raf-like [K08845; EC 2.7.11.1]
  CEBPA (104995397): CCAAT/enhancer binding protein (C/EBP), alpha [K09055]
  SPI1 (104990392): transcription factor PU.1 [K09438]
  CEBPE (104981999): CCAAT/enhancer binding protein (C/EBP), epsilon [K10051]
  RUNX1T1 (105004328): protein CBFA2T1 isoform X1 [K10053]
  PML (104991003): protein PML isoform X1 [K10054; EC 2.3.2.-]
  ZBTB16 (104981490): LOW QUALITY PROTEIN: zinc finger and BTB domain-containing protein 16 [K10055]
  JUP (104990458): junction plakoglobin [K10056]
  MPO (105004105): myeloperoxidase [K10789; EC 1.11.2.2]
  104990787: signal transducer and activator of transcription 5A [K11223]
  104990788: signal transducer and activator of transcription 5B [K11224]
  DUSP6 (104982621): dual specificity protein phosphatase 6 [K21946; EC 3.1.3.16, 3.1.3.48]
